A KEGG organism pathway
Organism: Neisseria dumasiana (Prokaryotes > Bacteria > Betaproteobacteria > Neisseria)
Derived from the reference map by orthology, which does not show that the pathway is active here.

[Reaction sequence 1 (genes listed for only part of it)]
(1) 5-Phospho-alpha-D-ribose 1-diphosphate <=> 1-(5-Phospho-D-ribosyl)-ATP. 1-(5-Phospho-D-ribosyl)-ATP + Diphosphate <=> ATP + 5-Phospho-alpha-D-ribose 1-diphosphate (R01071, EC 2.4.2.17). Catalysed by ATP phosphoribosyltransferase: hisG (LVJ88_02340); ATP phosphoribosyltransferase regulatory subunit: LVJ88_08775.
(2) 1-(5-Phospho-D-ribosyl)-ATP => Phosphoribosyl-AMP. 1-(5-Phospho-D-ribosyl)-ATP + H2O <=> Phosphoribosyl-AMP + Diphosphate (R04035, EC 3.6.1.31). Catalysed by phosphoribosyl-ATP pyrophosphohydrolase: LVJ88_03830.
(3) Phosphoribosyl-AMP => 5-(5-Phospho-D-ribosylaminoformimino)-1-(5-phosphoribosyl)-imidazole-4-carboxamide. Phosphoribosyl-AMP + H2O <=> 5-(5-Phospho-D-ribosylaminoformimino)-1-(5-phosphoribosyl)-imidazole-4-carboxamide (R04037, EC 3.5.4.19). Catalysed by phosphoribosyl-AMP cyclohydrolase: hisI (LVJ88_04040).
(4) 5-(5-Phospho-D-ribosylaminoformimino)-1-(5-phosphoribosyl)-imidazole-4-carboxamide <=> N-(5'-Phospho-D-1'-ribulosylformimino)-5-amino-1-(5''-phospho-D-ribosyl)-4-imidazolecarboxamide (R04640, EC 5.3.1.16). Catalysed by phosphoribosylformimino-5-aminoimidazole carboxamide ribotide isomerase: hisA (LVJ88_04005).
(5) N-(5'-Phospho-D-1'-ribulosylformimino)-5-amino-1-(5''-phospho-D-ribosyl)-4-imidazolecarboxamide => D-erythro-1-(Imidazol-4-yl)glycerol 3-phosphate. N-(5'-Phospho-D-1'-ribulosylformimino)-5-amino-1-(5''-phospho-D-ribosyl)-4-imidazolecarboxamide + L-Glutamine <=> D-erythro-1-(Imidazol-4-yl)glycerol 3-phosphate + 1-(5'-Phosphoribosyl)-5-amino-4-imidazolecarboxamide + L-Glutamate (R04558, EC 4.3.2.10). Catalysed by imidazole glycerol-phosphate synthase subunit HisF: hisF (LVJ88_04015); imidazole glycerol-phosphate synthase subunit HisH: hisH (LVJ88_04000).
(6) D-erythro-1-(Imidazol-4-yl)glycerol 3-phosphate => 3-(Imidazol-4-yl)-2-oxopropyl phosphate. D-erythro-1-(Imidazol-4-yl)glycerol 3-phosphate <=> 3-(Imidazol-4-yl)-2-oxopropyl phosphate + H2O (R03457, EC 4.2.1.19). Catalysed by imidazoleglycerol-phosphate dehydratase: hisB (LVJ88_06560).
(7) 3-(Imidazol-4-yl)-2-oxopropyl phosphate <=> L-Histidinol phosphate. L-Histidinol phosphate + 2-Oxoglutarate <=> 3-(Imidazol-4-yl)-2-oxopropyl phosphate + L-Glutamate (R03243, EC 2.6.1.9). Catalysed by histidinol-phosphate aminotransferase: hisC (LVJ88_06565).
(8) L-Histidinol phosphate => L-Histidinol. Reaction R03013. No gene is listed for this step.
(9) L-Histidinol => L-Histidinal. L-Histidinol + NAD+ <=> L-Histidinal + NADH + H+ (R03012, EC 1.1.1.23). Catalysed by histidinol dehydrogenase: hisD (LVJ88_02330).
(10) L-Histidinal => L-Histidine. L-Histidinal + H2O + NAD+ <=> L-Histidine + NADH + H+ (R01163, EC 1.1.1.23). Catalysed by histidinol dehydrogenase: hisD.

[Further reactions]
* Imidazole-4-acetaldehyde => Imidazole-4-acetate. Imidazole-4-acetaldehyde + NAD+ + H2O <=> Imidazole-4-acetate + NADH + H+ (R04065, EC 1.2.1.3). Catalysed by aldehyde dehydrogenase (NAD+): LVJ88_06795, LVJ88_04720.

The pathway described above: Histidine metabolism - Neisseria dumasiana
KEGG pathway ndu00340
Class: Metabolism > Amino acid metabolism

[Modules complete in this genome]
* Histidine biosynthesis, PRPP => histidine (M00026)
